Lipopolysaccharide Biosynthesis / Recycling in Rhizobium alamii YR540
Subsystem of EMBL GEMs Rhizobium alamii YR540, a genome-scale metabolic model of Rhizobium alamii YR540. It holds 11 reactions and 10 genes.
The model file names no subsystems; reactions are grouped by the subsystem or pathway that their identifiers have in BiGG, VMH, KEGG or MetaCyc, so a group may be only a fragment of its pathway.

- D-Arabinose 5-phosphate + H2O + Phosphoenolpyruvate -> 3-Deoxy-D-manno-octulosonate 8-phosphate + Phosphate in the cytosol. 3-deoxy -D-manno-octulosonic -acid 8-phosphate synthase (EC 2.5.1.55), encoded by WP_037106216.1.
- H2O + 3-Deoxy-D-manno-octulosonate 8-phosphate -> 3-Deoxy-D-manno-2-octulosonate + Phosphate in the cytosol. 3-deoxy-manno-octulosonate-8-phosphatase (EC 3.1.3.45), no gene assigned.
- CTP + 3-Deoxy-D-manno-2-octulosonate -> CMP-3-deoxy-D-manno-octulosonate + Diphosphate in the cytosol. 3-deoxy-manno-octulosonate cytidylyltransferase (EC 2.7.7.38), encoded by WP_025669406.1.
- CMP-3-deoxy-D-manno-octulosonate + 2,3,2'3'-Tetrakis(beta-hydroxymyristoyl)-D-glucosaminyl-1,6-beta-D-glucosamine 1,4'-bisphosphate -> CMP + H+ + KDO-lipid IV(A) in the cytosol. 3-deoxy-D-manno-octulosonic acid transferase (EC 2.4.99.12), encoded by WP_037105829.1.
- CMP-3-deoxy-D-manno-octulosonate + KDO-lipid IV(A) -> CMP + H+ + KDO(2)-lipid IV(A) in the cytosol. 3-deoxy-D-manno-octulosonic acid transferase (EC 2.4.99.13), encoded by WP_037105829.1.
- (R)-3-Hydroxytetradecanoyl-[acyl-carrier protein] + UDP-N-acetyl-D-glucosamine <-> Acyl carrier protein + UDP-3-O-(3-hydroxytetradecanoyl)-N-acetylglucosamine in the cytosol. UDP-N-acetylglucosamine acyltransferase (EC 2.3.1.129), encoded by WP_037106228.1 or (WP_003547058.1 and WP_037106228.1).
- H2O + UDP-3-O-(3-hydroxytetradecanoyl)-N-acetylglucosamine -> Acetate + UDP-3-O-(3-hydroxytetradecanoyl)-D-glucosamine in the cytosol. UDP-3-O-acetylglucosamine deacetylase (EC 3.5.1.108), encoded by WP_037099601.1.
- (R)-3-Hydroxytetradecanoyl-[acyl-carrier protein] + UDP-3-O-(3-hydroxytetradecanoyl)-D-glucosamine -> Acyl carrier protein + H+ + UDP-2,3-bis(3-hydroxytetradecanoyl)glucosamine in the cytosol. UDP-3-O-(3-hydroxymyristoyl)glucosamine acyltransferase (EC 2.3.1.191), encoded by WP_037106232.1.
- 2,3-Bis(3-hydroxytetradecanoyl)-beta-D-glucosaminyl 1-phosphate + UDP-2,3-bis(3-hydroxytetradecanoyl)glucosamine -> H+ + Lipid A Disaccharide + UDP in the cytosol. Lipid A disaccaride synthase (EC 2.4.1.182), encoded by WP_037106222.1.
- ATP + Lipid A Disaccharide -> ADP + H+ + 2,3,2'3'-Tetrakis(beta-hydroxymyristoyl)-D-glucosaminyl-1,6-beta-D-glucosamine 1,4'-bisphosphate in the cytosol. Tetraacyldisaccharide 4'kinase (EC 2.7.1.130), encoded by WP_037105825.1.
- H2O + UDP-2,3-bis(3-hydroxytetradecanoyl)glucosamine -> 2 H+ + 2,3-Bis(3-hydroxytetradecanoyl)-beta-D-glucosaminyl 1-phosphate + UMP in the cytosol. UDP-sugar hydrolase (EC 3.6.1.54), encoded by WP_037103122.1.